FAD biosynthesis in Cellulomonas hominis

Class: Cofactor biosynthesis. Proteins placed by automatic annotation (unreviewed entries).

Sub-pathway: FAD from FMN
Step 1 of 1: FAD synthase (EC 2.7.7.2); riboflavin kinase (EC 2.7.1.26). Genes: CHO01_06850 (A0A511F8H0)
  FMN + ATP + H(+) = FAD + diphosphate [RHEA:17237]
  riboflavin + ATP = FMN + ADP + H(+) [RHEA:14357]
